External stimuli response > pathogen > effector-triggered immunity (ETI) network > EDS1-PAD4/SAG101 signalling heterodimers
Carpinus fangiana, MapMan bin assignment (PLAZA 5.0)

Identifier: 26.9.2.4
Parent bin: External stimuli response > pathogen > effector-triggered immunity (ETI) network
Child terms with annotated genes: External stimuli response > pathogen > effector-triggered immunity (ETI) network > EDS1-PAD4/SAG101 signalling heterodimers > component EDS1 (3); External stimuli response > pathogen > effector-triggered immunity (ETI) network > EDS1-PAD4/SAG101 signalling heterodimers > component SAG101 (1)

External stimuli response > pathogen > effector-triggered immunity (ETI) network > EDS1-PAD4/SAG101 signalling heterodimers > component EDS1 (3):
Cfa019056 Cfa019057 Cfa019054

External stimuli response > pathogen > effector-triggered immunity (ETI) network > EDS1-PAD4/SAG101 signalling heterodimers > component SAG101 (1):
Cfa007465
